EMBL GEMs Desulfovibrio dechloracetivorans BerOc1: Pyruvate metabolism
Organism: Desulfovibrio dechloracetivorans BerOc1
8 reactions and 13 genes.
The model file names no subsystems; reactions are grouped by the subsystem or pathway that their identifiers have in BiGG, VMH, KEGG or MetaCyc, so a group may be only a fragment of its pathway.

1. Acetate kinase (ACKr), EC 2.7.2.15
   Acetate + ATP ⇌ Acetyl phosphate + ADP  (cytosol)
   Genes: WP_071544168.1 or WP_071545110.1 or WP_071546014.1

2. Phosphotransacetylase (PTAr), EC 2.3.1.8
   Acetyl-CoA + Phosphate ⇌ Acetyl phosphate + CoA  (cytosol)
   Genes: WP_071545301.1 or WP_071546015.1

3. Acetyl-CoA synthetase (ACS), EC 6.2.1.1
   Acetate + ATP + CoA → Acetyl-CoA + AMP + Diphosphate  (cytosol)
   Genes: WP_071545764.1

4. Acetaldehyde dehydrogenase (acetylating) (ACALD), EC 1.2.1.10
   Acetaldehyde + CoA + NAD+ ⇌ Acetyl-CoA + H+ + NADH  (cytosol)
   Genes: WP_071545950.1

5. Aldose reductase (acetol) (ALR3)
   Acetol + H+ + NADPH → (S)-Propane-1,2-diol + NADP+  (cytosol)

6. Sodium transport out via ABC system (NAabcO), EC 3.6.3.15, 3.6.3.7
   ATP [cytosol] + H2O [cytosol] + Sodium [cytosol] → ADP [cytosol] + H+ [cytosol] + Phosphate [cytosol] + Sodium [extracellular space]
   Genes: WP_071547034.1 and WP_071547066.1

7. Alcohol dehydrogenase  reverse rxn  acetaldehyde   ethanol (ALCD2ir), EC 1.1.1.71
   Acetaldehyde + H+ + NADH → Ethanol + NAD+  (cytosol)
   Genes: WP_071544556.1

8. Alcohol dehydrogenase (ethanol) (ALCD2x), EC 1.1.1.71
   Ethanol + NAD+ ⇌ Acetaldehyde + H+ + NADH  (cytosol)
   Genes: WP_071544556.1 or WP_071544662.1 or WP_071545283.1 or WP_071546280.1